# Redox homeostasis > thiol-based redox regulation > thioredoxin reductase activities > ferredoxin-dependent thioredoxin reductase (FTR) complex

Organism: Zea mays
Source: MapMan bin assignment (MapMan store resource 537)

Redox homeostasis > thiol-based redox regulation > thioredoxin reductase activities > ferredoxin-dependent thioredoxin reductase (FTR) complex > subunit alpha (3):
- LOC100191544 (ferredoxin-thioredoxin reductase, variable chain, chloroplastic)
- LOC100193300 (uncharacterized LOC100193300)
- LOC100285570 (ferredoxin-thioredoxin reductase, variable chain-like)

Redox homeostasis > thiol-based redox regulation > thioredoxin reductase activities > ferredoxin-dependent thioredoxin reductase (FTR) complex > subunit beta (1):
LOC542532

Identifier: 10.4.1.2
Parent bin: Redox homeostasis > thiol-based redox regulation > thioredoxin reductase activities
Child terms with annotated genes: Redox homeostasis > thiol-based redox regulation > thioredoxin reductase activities > ferredoxin-dependent thioredoxin reductase (FTR) complex > subunit alpha (3); Redox homeostasis > thiol-based redox regulation > thioredoxin reductase activities > ferredoxin-dependent thioredoxin reductase (FTR) complex > subunit beta (1)
